Pyrimidine synthesis in Acetivibrio cellulolyticus CD2
Subsystem of AGORA2 Acetivibrio cellulolyticus CD2, a genome-scale metabolic model of Acetivibrio cellulolyticus CD2, version 2.01. It holds 12 reactions and 17 genes.

1. Carbamoyl-Phosphate Synthase (Glutamine-Hydrolysing), EC 6.3.5.5
   2 ATP + L-glutamine + H2O + Bicarbonate => 2 ADP + Carbamoyl phosphate + L-glutamate + 2 H+ + phosphate  (cytosol)
   Genes: ACECE_RS0224130 and (ACECE_RS0224125 or ACECE_RS0202475)

2. aspartate carbamoyltransferase, EC 2.1.3.2
   L-aspartate + Carbamoyl phosphate => N-Carbamoyl-L-aspartate + H+ + phosphate  (cytosol)
   Genes: ACECE_RS0224145

3. Dihydroorotase, EC 3.5.2.3
   (S)-dihydroorotate + H2O <=> N-Carbamoyl-L-aspartate + H+  (cytosol)
   Genes: ACECE_RS0224140

4. CTP Synthase (Glutamine), EC 6.3.4.2
   ATP + L-glutamine + H2O + UTP => ADP + CTP + L-glutamate + 2 H+ + phosphate  (cytosol)
   Genes: ACECE_RS0205735

5. dihydoorotic acid dehydrogenase (quinone8), EC 1.3.5.2
   (S)-dihydroorotate + Ubiquinone-8 => Orotate + Ubiquinol-8  (cytosol)
   Genes: ACECE_RS0224120 and ACECE_RS0224115

6. dihydroorotic acid (menaquinone-8), EC 1.3.5.2
   (S)-dihydroorotate + Menaquinone 8 => Menaquinol 8 + Orotate  (cytosol)
   Genes: ACECE_RS0224115 and ACECE_RS0224120

7. Orotidine-5-Phosphate Decarboxylase, EC 4.1.1.23
   H+ + Orotidine 5-phosphate => CO2 + UMP  (cytosol)
   Genes: ACECE_RS0224135

8. thymidine kinase GTPThymidine, EC 2.7.1.21
   GTP + Thymidine => dTMP + GDP + H+  (cytosol)

9. Uridine Kinase (ATP:Uridine), EC 2.7.1.213, 2.7.1.48
   ATP + Uridine => ADP + H+ + UMP  (cytosol)
   Genes: ACECE_RS0223780

10. uridine kinase (GTP:Uridine), EC 2.7.1.48
   GTP + Uridine => GDP + H+ + UMP  (cytosol)
   Genes: ACECE_RS0223780

11. uridine kinase (ITP:Uridine), EC 2.7.1.48
   ITP(3-) + Uridine => H+ + IDP(3-) + UMP  (cytosol)
   Genes: ACECE_RS0223780

12. yUMP synthetase, EC 4.2.1.70
   alpha-D-Ribose 5-phosphate + uracil <=> H2O + Pseudouridine 5-phosphate  (cytosol)
   Genes: (ACECE_RS0224420 and (ACECE_RS0222590 or ACECE_RS0208955)) or (ACECE_RS0201725 and ACECE_RS0213775 and unknown gene and ACECE_RS0206120 and unknown gene and ACECE_RS0200500)